Organism: Acidiplasma aeolicum. Proteins placed by automatic annotation (unreviewed entries).

Sub-pathway: D-ribose 5-phosphate from D-ribulose 5-phosphate (non-oxidative stage)
Step 1 of 1: ribose-5-phosphate isomerase (EC 5.3.1.6). Genes: rpiA (AOG54_03295, A0A0P9CTV2)
  aldehydo-D-ribose 5-phosphate = D-ribulose 5-phosphate [RHEA:14657]

Pathway: pentose phosphate pathway (carbohydrate degradation) in Acidiplasma aeolicum.
